Cobalamine/B12 biosynthesis in Jeotgalibaca dankookensis EX-07

Genome GCF_002005405.1 (Bacilli); 1 of 24 orthologous groups present.

- PduO, Cob(II)alamin adenosyltransferase (COG2096; EC 2.5.1.17): BW727_RS01795 (WP_062468407.1, 194 aa), BW727_RS07795 (WP_062469839.1, 198 aa)
  (1) 2 cob(II)alamin + reduced [electron-transfer flavoprotein] + 2 ATP = 2 adenosylcob(III)alamin + 2 triphosphate + oxidized [electron-transfer flavoprotein] + 3 H(+). (2) 2 cob(II)yrinate a,c diamide + reduced [electron-transfer flavoprotein] + 2 ATP = 2 adenosylcob(III)yrinate a,c-diamide + 2 triphosphate + oxidized [electron-transfer flavoprotein] + 3 H(+)
Not found in this genome: CysG (COG0007), CobF (COG2243), CobJ (COG1010), CobM (COG2875), CobK (COG2099), CobL (COG2241), CobL (COG2242), CobH (COG2082), CobB (COG1797), CobN (COG1429), CobT2 (COG4547), BtuR (COG2109), CobQ (COG1492), CbiB (COG1270), CobY (COG2266), CobU (COG2087), CobS (COG0368), CbiK (COG4822), SirB (COG2138), CbiG (COG2073), CbiD (COG1903), CobT (COG2038), CbiZ (COG1865)
